L-threonine biosynthesis in Stenotrophomonas koreensis

Class: Amino-acid biosynthesis. Proteins placed by automatic annotation (unreviewed entries).

Sub-pathway: L-threonine from L-aspartate
Step 1 of 5: aspartate kinase (EC 2.7.2.4); homoserine dehydrogenase (EC 1.1.1.3). Genes: ABB25_04470 (A0A0R0BR01)
  L-aspartate + ATP = 4-phospho-L-aspartate + ADP [RHEA:23776]
  L-homoserine + NAD(+) = L-aspartate 4-semialdehyde + NADH + H(+) [RHEA:15757]
  L-homoserine + NADP(+) = L-aspartate 4-semialdehyde + NADPH + H(+) [RHEA:15761]
Step 2 of 5: aspartate-semialdehyde dehydrogenase (EC 1.2.1.11). Genes: asd (ABB25_03585, A0A0R0C3H3)
  L-aspartate 4-semialdehyde + phosphate + NADP(+) = 4-phospho-L-aspartate + NADPH + H(+) [RHEA:24284]
Step 4 of 5: homoserine kinase (EC 2.7.1.39). Genes: thrB (ABB25_04475, A0A0R0BR15)
  L-homoserine + ATP = O-phospho-L-homoserine + ADP + H(+) [RHEA:13985]
Step 5 of 5: threonine synthase (EC 4.2.3.1). Genes: ABB25_04480 (A0A0R0C0L9)
  O-phospho-L-homoserine + H2O = L-threonine + phosphate [RHEA:10840]

Not placed at a step:
Other members. Genes: ABB25_05610 (A0A0R0BYH2)
